Receptor: K4C4V7
Organism: Solanum lycopersicum

Ligands in cell-cell communication lists:
1. Solyc01g059965.1: listed by PlantPhoneDB; from orthologs